Nutrient uptake > metal homeostasis > iron > regulation > iron homeostasis regulator (POPEYE)
Dioscorea dumetorum, MapMan bin assignment (PLAZA 5.0)

Identifier: 25.4.2.1.4
Parent bin: Nutrient uptake > metal homeostasis > iron > regulation

Genes assigned to this bin (3):
- DDU002G0498
- DDU049G0535
- DDU469G0294
